Isoprenoid biosynthesis in Elizabethkingia anophelis NUHP1

Genome GCF_000495935.2 (Bacteroidota); 8 of 18 orthologous groups present.

- GlpA, Glycerol-3-phosphate dehydrogenase (COG0578; EC 1.1.5.3): BD94_RS12370 (WP_009086132.1, 533 aa)
  a quinone + sn-glycerol 3-phosphate = dihydroxyacetone phosphate + a quinol
- GpsA, Glycerol-3-phosphate dehydrogenase (COG0240; EC 1.1.1.94): BD94_RS05910 (WP_009091464.1, 336 aa)
  (1) sn-glycerol 3-phosphate + NAD(+) = dihydroxyacetone phosphate + NADH + H(+). (2) sn-glycerol 3-phosphate + NADP(+) = dihydroxyacetone phosphate + NADPH + H(+)
- PksG, 3-hydroxy-3-methylglutaryl CoA synthase (COG3425; EC 2.3.3.10): BD94_RS15140 (WP_024566158.1, 443 aa)
  acetoacetyl-CoA + acetyl-CoA + H2O = (3S)-3-hydroxy-3-methylglutaryl-CoA + CoA + H(+)
- HMG1, Hydroxymethylglutaryl-CoA reductase (COG1257; EC 1.1.1.34): BD94_RS03420 (WP_021348833.1, 442 aa)
  (R)-mevalonate + 2 NADP(+) + CoA = (3S)-3-hydroxy-3-methylglutaryl-CoA + 2 NADPH + 2 H(+)
- ERG12, Mevalonate kinase (COG1577; EC 2.7.1.36): BD94_RS09970 (WP_021346898.1, 310 aa), BD94_RS18580 (WP_024564024.1, 303 aa)
  (R)-mevalonate + ATP = (R)-5-phosphomevalonate + ADP + H(+)
- MVD1, Mevalonate pyrophosphate decarboxylase (COG3407; EC 4.1.1.33): BD94_RS15210 (WP_024566152.1, 351 aa)
  (R)-5-diphosphomevalonate + ATP = isopentenyl diphosphate + ADP + CO2 + phosphate
- Idi, Isopentenyldiphosphate isomerase (COG1443; EC 5.3.3.2): BD94_RS10125 (WP_024564334.1, 169 aa)
  isopentenyl diphosphate = dimethylallyl diphosphate
- IspA, Geranylgeranyl pyrophosphate synthase (COG0142; EC 2.5.1.10): BD94_RS07110 (WP_009085060.1, 323 aa), BD94_RS11925 (WP_024564078.1, 325 aa)
  isopentenyl diphosphate + (2E)-geranyl diphosphate = (2E,6E)-farnesyl diphosphate + diphosphate
Not found in this genome: DAK1 (COG2376), GldA (COG0371), ERG8 (COG3890), LldD (COG1304), Dxr (COG0743), IspD (COG1211), IspE (COG1947), IspF (COG0245), IspG (COG0821), IspH (COG0761)
